Organism: Serpentinimonas maccroryi. Proteins placed by automatic annotation (unreviewed entries).

Sub-pathway: lipid IV(A) from (3R)-3-hydroxytetradecanoyl-[acyl-carrier-protein] and UDP-N-acetyl-alpha-D-glucosamine
Step 1 of 6: acyl-[acyl-carrier-protein]--UDP-N-acetylglucosamine O-acyltransferase (EC 2.3.1.129). Genes: lpxA (SMCB_1319, A0A060NP50)
  a (3R)-hydroxyacyl-[ACP] + UDP-N-acetyl-alpha-D-glucosamine = a UDP-3-O-[(3R)-3-hydroxyacyl]-N-acetyl-alpha-D-glucosamine + holo-[ACP] [RHEA:67812]
Step 2 of 6: UDP-3-O-acyl-N-acetylglucosamine deacetylase (EC 3.5.1.108). Genes: lpxC (SMCB_2016, A0A060NZD3)
  a UDP-3-O-[(3R)-3-hydroxyacyl]-N-acetyl-alpha-D-glucosamine + H2O = a UDP-3-O-[(3R)-3-hydroxyacyl]-alpha-D-glucosamine + acetate [RHEA:67816]
Step 4 of 6: UDP-2,3-diacylglucosamine diphosphatase (EC 3.6.1.54). Genes: lpxH (SMCB_1180, A0A060NV54)
  UDP-2-N,3-O-bis[(3R)-3-hydroxytetradecanoyl]-alpha-D-glucosamine + H2O = 2-N,3-O-bis[(3R)-3-hydroxytetradecanoyl]-alpha-D-glucosaminyl 1-phosphate + UMP + 2 H(+) [RHEA:25213]
Step 6 of 6: tetraacyldisaccharide 4'-kinase (EC 2.7.1.130). Genes: lpxK (SMCB_1015, A0A060NUM3)
  a lipid A disaccharide + ATP = a lipid IVA + ADP + H(+) [RHEA:67840]

Pathway: lipid IV(A) biosynthesis (glycolipid biosynthesis) in Serpentinimonas maccroryi.
